One subsystem of KBase model GCF_000016605.1, a genome-scale metabolic model of Metallosphaera sedula DSM 5348: 4 reactions and 4 genes.
The model file names no subsystems; reactions are grouped by the subsystem or pathway that their identifiers have in BiGG, VMH, KEGG or MetaCyc, so a group may be only a fragment of its pathway.

1. N2-acetyl-L-aminoadipate kinase, EC 2.7.2.-
   ATP + N2-Acetyl-L-aminoadipate <=> ADP + N2-Acetyl-L-aminoadipyl-delta-phosphate  (cytosol)
   Genes: MSED_RS00860
   KEGG R06842

2. rxn04658, EC 1.2.1.-
   NADPH + H+ + N2-Acetyl-L-aminoadipyl-delta-phosphate => NADP + Phosphate + N2-Acetyl-L-aminoadipate semialdehyde  (cytosol)
   Genes: argC [MSED_RS00855]
   KEGG R06843

3. rxn04659, EC 2.6.1.-
   L-Glutamate + N2-Acetyl-L-aminoadipate semialdehyde <=> 2-Oxoglutarate + N2-Acetyl-L-lysine  (cytosol)
   Genes: lysJ [MSED_RS00880]
   KEGG R06844

4. rxn04660, EC 3.5.1.-
   H2O + N2-Acetyl-L-lysine <=> Acetate + L-Lysine  (cytosol)
   Genes: MSED_RS00885
   KEGG R06845

Subsystem: L-lysine biosynthesis V